# Predicted complex HSPH1-TUSC2
Organism: Homo sapiens
Complex Portal accession: CPX-21957

Components:
TUSC2 (Tumor suppressor candidate 2, UniProt O75896)
HSPH1 (Heat shock protein 105 kDa, UniProt Q92598)

hu.MAP: huMAP3_03215.1
Evidence: machine learning method evidence used in automatic assertion (ECO:0008004)